L-tryptophan biosynthesis in Actinomyces respiraculi

Class: Amino-acid biosynthesis. Proteins placed by automatic annotation (unreviewed entries).

Sub-pathway: L-tryptophan from chorismate
Step 2 of 5: anthranilate phosphoribosyltransferase (EC 2.4.2.18). Genes: trpD (ID810_07395, A0A7T0LIY8)
  N-(5-phospho-beta-D-ribosyl)anthranilate + diphosphate = 5-phospho-alpha-D-ribose 1-diphosphate + anthranilate [RHEA:11768]
Step 4 of 5: indole-3-glycerol-phosphate synthase (EC 4.1.1.48). Genes: ID810_06670 (A0A7T0LIQ3)
  1-(2-carboxyphenylamino)-1-deoxy-D-ribulose 5-phosphate + H(+) = (1S,2R)-1-C-(indol-3-yl)glycerol 3-phosphate + CO2 + H2O [RHEA:23476]
Step 5 of 5: tryptophan synthase (EC 4.2.1.20). Genes: trpA (ID810_07405, A0A7T0LK31), trpB (ID810_01630, A0A7T0LLA5)
  (1S,2R)-1-C-(indol-3-yl)glycerol 3-phosphate + L-serine = D-glyceraldehyde 3-phosphate + L-tryptophan + H2O [RHEA:10532]
Step 5 of 5: tryptophan synthase (EC 4.2.1.20); indole-3-glycerol-phosphate synthase (EC 4.1.1.48). Genes: trpB (ID810_07400, A0A7T0LIZ6)
  (1S,2R)-1-C-(indol-3-yl)glycerol 3-phosphate + L-serine = D-glyceraldehyde 3-phosphate + L-tryptophan + H2O [RHEA:10532]
  1-(2-carboxyphenylamino)-1-deoxy-D-ribulose 5-phosphate + H(+) = (1S,2R)-1-C-(indol-3-yl)glycerol 3-phosphate + CO2 + H2O [RHEA:23476]
